L-lysine biosynthesis via AAA pathway in Flavobacterium crassostreae

Class: Amino-acid biosynthesis. Proteins placed by automatic annotation (unreviewed entries).

Sub-pathway: L-lysine from L-alpha-aminoadipate (fungal route)
Step 3 of 3: saccharopine dehydrogenase (NAD(+), L-lysine-forming) (EC 1.5.1.7). Genes: LPBF_00430 (A0A1B9E975)
  L-saccharopine + NAD(+) + H2O = L-lysine + 2-oxoglutarate + NADH + H(+) [RHEA:12440]
